Organism: Apibacter raozihei HY041, genome GCF_004014855.1 (Bacteroidota); 1 of 7 orthologous groups of one pathway present.

- DotG, Type IVB secretion/DNA transfer system protein DotG/IcmE, contains pentapeptide repeats (COG1357): EOV51_RS02195 (WP_128149433.1, 190 aa), EOV51_RS04620 (WP_128150328.1, 172 aa)
Not found in this genome: DotC (COG6034), DotD (COG6035), DotE (COG6036), DotF (COG6037), DotH (COG6038), DotN (COG6039)

Pathway or system: Type IVB secretion/DNA transfer system.
